Organism: Pseudocercospora eumusae. Proteins placed by automatic annotation (unreviewed entries).

Member: 2-methoxy-6-polyprenyl-1,4-benzoquinol methylase (EC 2.1.1.201). Genes: COQ5 (AC578_2278, A0A139H0V9)
  a 2-methoxy-6-(all-trans-polyprenyl)benzene-1,4-diol + S-adenosyl-L-methionine = a 5-methoxy-2-methyl-3-(all-trans-polyprenyl)benzene-1,4-diol + S-adenosyl-L-homocysteine + H(+) [RHEA:28286]
Member: 3-demethylubiquinol 3-O-methyltransferase (EC 2.1.1.64); polyprenyldihydroxybenzoate methyltransferase (EC 2.1.1.114). Genes: COQ3 (AC578_3770, A0A139HAM0)
  a 3-demethylubiquinol + S-adenosyl-L-methionine = a ubiquinol + S-adenosyl-L-homocysteine + H(+) [RHEA:44380]
  a 3-demethylubiquinone + S-adenosyl-L-methionine = a ubiquinone + S-adenosyl-L-homocysteine [RHEA:81215]
  a 3,4-dihydroxy-5-(all-trans-polyprenyl)benzoate + S-adenosyl-L-methionine = a 4-hydroxy-3-methoxy-5-(all-trans-polyprenyl)benzoate + S-adenosyl-L-homocysteine + H(+) [RHEA:44452]
Member: 4-hydroxy-3-methoxy-5-polyprenylbenzoate decarboxylase (EC 4.1.1.130). Genes: COQ4 (AC578_3529, A0A139H9N6)
  a 4-hydroxy-3-methoxy-5-(all-trans-polyprenyl)benzoate + H(+) = a 2-methoxy-6-(all-trans-polyprenyl)phenol + CO2 [RHEA:81179]
Member: 2-methoxy-6-polyprenylphenol 4-hydroxylase (EC 1.14.15.46); 4-hydroxy-3-polyprenylbenzoate 5-hydroxylase (EC 1.14.15.45). Genes: COQ6 (AC578_10343, A0A139HRH7)
  a 2-methoxy-6-(all-trans-polyprenyl)phenol + 2 reduced [2Fe-2S]-[ferredoxin] + O2 + 2 H(+) = a 2-methoxy-6-(all-trans-polyprenyl)benzene-1,4-diol + 2 oxidized [2Fe-2S]-[ferredoxin] + H2O [RHEA:81183]
  a 4-hydroxy-3-(all-trans-polyprenyl)benzoate + 2 reduced [2Fe-2S]-[ferredoxin] + O2 + 2 H(+) = a 3,4-dihydroxy-5-(all-trans-polyprenyl)benzoate + 2 oxidized [2Fe-2S]-[ferredoxin] + H2O [RHEA:81195]
Other members. Genes: AC578_182 (A0A139HIX3)

Pathway: ubiquinone biosynthesis (cofactor biosynthesis) in Pseudocercospora eumusae.
